Alpha-ribazole biosynthesis in Mycoplana azooxidifex

Class: Nucleoside biosynthesis. Proteins placed by automatic annotation (unreviewed entries).

Sub-pathway: alpha-ribazole from 5,6-dimethylbenzimidazole
Step 1 of 2: nicotinate-nucleotide--dimethylbenzimidazole phosphoribosyltransferase (EC 2.4.2.21). Genes: cobT (GGQ64_002989, A0A7W6DBM0)
  5,6-dimethylbenzimidazole + nicotinate beta-D-ribonucleotide = alpha-ribazole 5'-phosphate + nicotinate + H(+) [RHEA:11196]
